A KEGG organism pathway
Organism: Leptospirillum sp. Group II (Prokaryotes > Bacteria > Nitrospirota > Leptospirillum)
The steps and any description are KEGG's general ones. This genome's genes are matched to them by orthology.

Reaction sequence 1
1. D-Fructose 6-phosphate => D-Glucosamine 6-phosphate. L-Glutamine + D-Fructose 6-phosphate <=> L-Glutamate + D-Glucosamine 6-phosphate (R00768, EC 2.6.1.16). Catalysed by glutamine---fructose-6-phosphate transaminase (isomerizing): ABH19_03765, ABH19_11180.
2. D-Glucosamine 6-phosphate <=> alpha-D-Glucosamine 1-phosphate. alpha-D-Glucosamine 1-phosphate <=> D-Glucosamine 6-phosphate (R02060, EC 5.4.2.10). Catalysed by phosphoglucosamine mutase: glmM (ABH19_11045).
3. alpha-D-Glucosamine 1-phosphate => N-Acetyl-alpha-D-glucosamine 1-phosphate. Acetyl-CoA + alpha-D-Glucosamine 1-phosphate <=> CoA + N-Acetyl-alpha-D-glucosamine 1-phosphate (R05332, EC 2.3.1.157). Catalysed by bifunctional UDP-N-acetylglucosamine pyrophosphorylase / glucosamine-1-phosphate N-acetyltransferase: ABH19_11185.
4. N-Acetyl-alpha-D-glucosamine 1-phosphate => UDP-N-acetyl-alpha-D-glucosamine. UTP + N-Acetyl-alpha-D-glucosamine 1-phosphate <=> Diphosphate + UDP-N-acetyl-alpha-D-glucosamine (R00416, EC 2.7.7.23). Catalysed by bifunctional UDP-N-acetylglucosamine pyrophosphorylase / glucosamine-1-phosphate N-acetyltransferase: ABH19_11185.
5. UDP-N-acetyl-alpha-D-glucosamine => UDP-N-acetyl-3-(1-carboxyvinyl)-D-glucosamine. Phosphoenolpyruvate + UDP-N-acetyl-alpha-D-glucosamine <=> UDP-N-acetyl-3-(1-carboxyvinyl)-D-glucosamine + Orthophosphate (R00660, EC 2.5.1.7). Catalysed by UDP-N-acetylglucosamine 1-carboxyvinyltransferase: ABH19_12235.
6. UDP-N-acetyl-3-(1-carboxyvinyl)-D-glucosamine => UDP-N-acetylmuramate. UDP-N-acetylmuramate + NAD+ <=> UDP-N-acetyl-3-(1-carboxyvinyl)-D-glucosamine + NADH + H+ (R03191, EC 1.3.1.98). Catalysed by UDP-N-acetylmuramate dehydrogenase: ABH19_09400. Alternatively: UDP-N-acetylmuramate + NADP+ <=> UDP-N-acetyl-3-(1-carboxyvinyl)-D-glucosamine + NADPH + H+ (R03192, EC 1.3.1.98). Catalysed by UDP-N-acetylmuramate dehydrogenase: ABH19_09400.

Reaction sequence 2
1. alpha-D-Glucose => alpha-D-Glucose 6-phosphate. ATP + alpha-D-Glucose <=> ADP + alpha-D-Glucose 6-phosphate (R01786, EC 2.7.1.2). Catalysed by glucokinase: ABH19_03910, ABH19_04905.
2. alpha-D-Glucose 6-phosphate <=> D-Glucose 1-phosphate. D-Glucose 1-phosphate <=> alpha-D-Glucose 6-phosphate (R00959, EC 5.4.2.2). Catalysed by phosphoglucomutase: ABH19_06845; phosphomannomutase / phosphoglucomutase: ABH19_08580.
3. D-Glucose 1-phosphate <=> UDP-glucose. UTP + D-Glucose 1-phosphate <=> Diphosphate + UDP-glucose (R00289, EC 2.7.7.9). Catalysed by UTP--glucose-1-phosphate uridylyltransferase: ABH19_00685, ABH19_03610.

Reaction sequence 3
1. D-Fructose 6-phosphate <=> D-Mannose 6-phosphate. D-Mannose 6-phosphate <=> D-Fructose 6-phosphate (R00772, EC 5.3.1.8). Catalysed by mannose-1-phosphate guanylyltransferase / mannose-6-phosphate isomerase: ABH19_08575.
2. D-Mannose 6-phosphate <=> D-Mannose 1-phosphate (R01818, EC 5.4.2.8). Catalysed by phosphomannomutase / phosphoglucomutase: ABH19_08580.
3. D-Mannose 1-phosphate <=> GDP-mannose. GTP + D-Mannose 1-phosphate <=> Diphosphate + GDP-mannose (R00885, EC 2.7.7.13). Catalysed by mannose-1-phosphate guanylyltransferase / mannose-6-phosphate isomerase: ABH19_08575.

Reaction sequence 4
1. UDP-glucose => UDP-glucuronate. UDP-glucose + H2O + 2 NAD+ <=> UDP-glucuronate + 2 NADH + 2 H+ (R00286, EC 1.1.1.22). Catalysed by UDPglucose 6-dehydrogenase: ABH19_05885.
2. UDP-glucuronate <=> UDP-D-galacturonate (R01385, EC 5.1.3.6). Catalysed by UDP-glucuronate 4-epimerase: ABH19_03740.

Reaction sequence 5
1. UDP-glucose <=> UDP-alpha-D-galactose (R00291, EC 5.1.3.2). Catalysed by UDP-glucose 4-epimerase: ABH19_09045, ABH19_09190.
2. UDP-alpha-D-galactose <=> UDP-alpha-D-galactofuranose (R00505, EC 5.4.99.9). Catalysed by UDP-galactopyranose mutase: ABH19_03735.

Further reactions
N-Acetylmuramate => N-Acetylmuramic acid alpha-1-phosphate. N-Acetylmuramate + ATP <=> N-Acetylmuramic acid alpha-1-phosphate + ADP (R11024, EC 2.7.1.221). Catalysed by N-acetylmuramate 1-kinase: ABH19_13290.
UDP-glucuronate => UDP-D-xylose. UDP-glucuronate <=> UDP-D-xylose + CO2 (R01384, EC 4.1.1.35). Catalysed by UDP-glucuronate decarboxylase: ABH19_05895.
alpha-D-Galactose 1-phosphate <=> UDP-alpha-D-galactose. UDP-glucose + alpha-D-Galactose 1-phosphate <=> D-Glucose 1-phosphate + UDP-alpha-D-galactose (R00955, EC 2.7.7.12). Catalysed by UDPglucose--hexose-1-phosphate uridylyltransferase: ABH19_13045.
UDP-N-acetyl-alpha-D-glucosamine <=> UDP-N-acetyl-D-galactosamine (R00418, EC 5.1.3.7). Catalysed by UDP-N-acetylglucosamine/UDP-N-acetyl-alpha-D-glucosaminouronate 4-epimerase: ABH19_03785.
N-Acetyl-D-glucosamine => N-Acetyl-alpha-D-glucosamine 1-phosphate. N-Acetyl-D-glucosamine + ATP <=> N-Acetyl-alpha-D-glucosamine 1-phosphate + ADP (R08968, EC 2.7.1.162, 2.7.1.-). Catalysed by N-acetylmuramate 1-kinase: ABH19_13290.
alpha-D-Glucose 6-phosphate <=> beta-D-Fructose 6-phosphate (R02740, EC 5.3.1.9). Catalysed by glucose-6-phosphate isomerase: pgi (ABH19_08720); transaldolase / glucose-6-phosphate isomerase: ABH19_03895, ABH19_04920.
alpha-D-Glucose 6-phosphate <=> D-Fructose 6-phosphate (R13199, EC 5.3.1.9). Catalysed by glucose-6-phosphate isomerase: pgi; transaldolase / glucose-6-phosphate isomerase: ABH19_03895, ABH19_04920.
D-Glucose 1-phosphate <=> ADP-glucose. ATP + D-Glucose 1-phosphate <=> Diphosphate + ADP-glucose (R00948, EC 2.7.7.27). Catalysed by glucose-1-phosphate adenylyltransferase: glgC (ABH19_13060).
D-Glucose 1-phosphate <=> CDP-glucose. CTP + D-Glucose 1-phosphate <=> Diphosphate + CDP-glucose (R00956, EC 2.7.7.33). Catalysed by glucose-1-phosphate cytidylyltransferase: ABH19_04275.
D-Glucose 1-phosphate => dTDP-glucose. dTTP + D-Glucose 1-phosphate <=> Diphosphate + dTDP-glucose (R02328, EC 2.7.7.24). Catalysed by glucose-1-phosphate thymidylyltransferase: ABH19_03370.
UDP-L-arabinose <=> UDP-L-arabinofuranose (R09009, EC 5.4.99.9). Catalysed by UDP-galactopyranose mutase: ABH19_03735.

Name of this pathway: Amino sugar and nucleotide sugar metabolism - Leptospirillum sp. Group II
KEGG pathway leg00520
Class: Metabolism > Glycan biosynthesis and metabolism

Modules complete in this genome
UDP-Glc biosynthesis, Glc => UDP-Glc (M00549)
UDP-GlcNAc biosynthesis, prokaryotes, Fru-6P => UDP-GlcNAc (M00909)
UDP-MurNAc biosynthesis, Fru-6P => UDP-MurNAc (M00995)
UDP-GlcA/GalA biosynthesis, UDP-Glc => UDP-GlcA => UDP-GalA (M00999)
UDP-Galf biosynthesis, UDP-Glc => UDP-Galf (M01004)
GDP-Man biosynthesis, Fru-6P => GDP-Man (M01000)
